Organism: Citrus clementina
Source: MapMan bin assignment (PLAZA 5.0)

Genes assigned to this bin (1):
- LOC18052262 (uricase-2)

MapMan bin: Nucleotide metabolism > purines > catabolism > urate oxidase (UOX)
Identifier: 6.1.5.5
Parent bin: Nucleotide metabolism > purines > catabolism
